Phosphatidylinositol phosphate biosynthesis in Equus caballus

Class: Phospholipid metabolism. Proteins placed by automatic annotation (unreviewed entries).

Member: phosphatidylinositol-4,5-bisphosphate 3-kinase (EC 2.7.1.153). Genes: PIK3CB (A0A3Q2KXE4)
  a 1,2-diacyl-sn-glycero-3-phospho-(1D-myo-inositol-4,5-bisphosphate) + ATP = a 1,2-diacyl-sn-glycero-3-phospho-(1D-myo-inositol-3,4,5-trisphosphate) + ADP + H(+) [RHEA:21292]
Member: phosphatidylinositol-4,5-bisphosphate 3-kinase (EC 2.7.1.153); phosphatidylinositol 3-kinase (EC 2.7.1.137). Genes: PIK3CD (F7DHK6)
  a 1,2-diacyl-sn-glycero-3-phospho-(1D-myo-inositol-4,5-bisphosphate) + ATP = a 1,2-diacyl-sn-glycero-3-phospho-(1D-myo-inositol-3,4,5-trisphosphate) + ADP + H(+) [RHEA:21292]
  a 1,2-diacyl-sn-glycero-3-phospho-(1D-myo-inositol) + ATP = a 1,2-diacyl-sn-glycero-3-phospho-(1D-myo-inositol-3-phosphate) + ADP + H(+) [RHEA:12709]
  1-octadecanoyl-2-(5Z,8Z,11Z,14Z)-eicosatetraenoyl-sn-glycero-3-phospho-1D-myo-inositol 4,5-bisphosphate + ATP = 1-octadecanoyl-2-(5Z,8Z,11Z,14Z-eicosatetraenoyl)-sn-glycero-3-phospho-(1D-myo-inositol 3,4,5-triphosphate) + ADP + H(+) [RHEA:43396]
Member: phosphatidylinositol-4,5-bisphosphate 3-kinase (EC 2.7.1.153); non-specific serine/threonine protein kinase (EC 2.7.11.1); phosphatidylinositol 3-kinase (EC 2.7.1.137); phosphatidylinositol-4-phosphate 3-kinase (EC 2.7.1.154). Genes: PIK3CG (F7DD93)
  a 1,2-diacyl-sn-glycero-3-phospho-(1D-myo-inositol-4,5-bisphosphate) + ATP = a 1,2-diacyl-sn-glycero-3-phospho-(1D-myo-inositol-3,4,5-trisphosphate) + ADP + H(+) [RHEA:21292]
  L-seryl-[protein] + ATP = O-phospho-L-seryl-[protein] + ADP + H(+) [RHEA:17989]
  a 1,2-diacyl-sn-glycero-3-phospho-(1D-myo-inositol) + ATP = a 1,2-diacyl-sn-glycero-3-phospho-(1D-myo-inositol-3-phosphate) + ADP + H(+) [RHEA:12709]
  a 1,2-diacyl-sn-glycero-3-phospho-(1D-myo-inositol 4-phosphate) + ATP = a 1,2-diacyl-sn-glycero-3-phospho-(1D-myo-inositol-3,4-bisphosphate) + ADP + H(+) [RHEA:18373]
Member: phosphatidylinositol-4,5-bisphosphate 3-kinase (EC 2.7.1.153); non-specific serine/threonine protein kinase (EC 2.7.11.1); phosphatidylinositol 3-kinase (EC 2.7.1.137). Genes: PIK3CA (F6VFI8)
  a 1,2-diacyl-sn-glycero-3-phospho-(1D-myo-inositol-4,5-bisphosphate) + ATP = a 1,2-diacyl-sn-glycero-3-phospho-(1D-myo-inositol-3,4,5-trisphosphate) + ADP + H(+) [RHEA:21292]
  L-seryl-[protein] + ATP = O-phospho-L-seryl-[protein] + ADP + H(+) [RHEA:17989]
  a 1,2-diacyl-sn-glycero-3-phospho-(1D-myo-inositol) + ATP = a 1,2-diacyl-sn-glycero-3-phospho-(1D-myo-inositol-3-phosphate) + ADP + H(+) [RHEA:12709]
  1-octadecanoyl-2-(5Z,8Z,11Z,14Z)-eicosatetraenoyl-sn-glycero-3-phospho-1D-myo-inositol 4,5-bisphosphate + ATP = 1-octadecanoyl-2-(5Z,8Z,11Z,14Z-eicosatetraenoyl)-sn-glycero-3-phospho-(1D-myo-inositol 3,4,5-triphosphate) + ADP + H(+) [RHEA:43396]
  1,2-dioctanoyl-sn-glycero-3-phospho-(1D-myo-inositol-4,5-bisphosphate) + ATP = 1,2-dioctanoyl-sn-glycero-3-phospho-(1D-myo-inositol-3,4,5-trisphosphate) + ADP + H(+) [RHEA:55632]
Member: phosphatidylinositol-4,5-bisphosphate 3-kinase (EC 2.7.1.153); non-specific serine/threonine protein kinase (EC 2.7.11.1). Genes: PIK3CB (F6X8V3)
  a 1,2-diacyl-sn-glycero-3-phospho-(1D-myo-inositol-4,5-bisphosphate) + ATP = a 1,2-diacyl-sn-glycero-3-phospho-(1D-myo-inositol-3,4,5-trisphosphate) + ADP + H(+) [RHEA:21292]
  L-seryl-[protein] + ATP = O-phospho-L-seryl-[protein] + ADP + H(+) [RHEA:17989]
  1-octadecanoyl-2-(5Z,8Z,11Z,14Z)-eicosatetraenoyl-sn-glycero-3-phospho-1D-myo-inositol 4,5-bisphosphate + ATP = 1-octadecanoyl-2-(5Z,8Z,11Z,14Z-eicosatetraenoyl)-sn-glycero-3-phospho-(1D-myo-inositol 3,4,5-triphosphate) + ADP + H(+) [RHEA:43396]
